Hexose metabolism in Araneus ventricosus

Class: Carbohydrate metabolism. Proteins placed by automatic annotation (unreviewed entries).

Member: aldose 1-epimerase (EC 5.1.3.3). Genes: GALM (AVEN_235577_1, A0A4Y2BT39)
  alpha-D-glucose = beta-D-glucose [RHEA:10264]
  alpha-D-galactose = beta-D-galactose [RHEA:28675]
Member: hexokinase (EC 2.7.1.1); glucokinase (EC 2.7.1.2). Genes: AVEN_30813_1 (A0A4Y2KT03), AVEN_204315_1 (A0A4Y2VVD8)
  D-glucose + ATP = D-glucose 6-phosphate + ADP + H(+) [RHEA:17825]
  a D-hexose + ATP = a D-hexose 6-phosphate + ADP + H(+) [RHEA:22740]
Member: hexokinase (EC 2.7.1.1); glucokinase (EC 2.7.1.2). Genes: Hex-t2 (AVEN_263770_1, A0A4Y2AUV3), AVEN_98780_2 (A0A4Y2LAK8), AVEN_98780_1 (A0A4Y2LB48)
  D-glucose + ATP = D-glucose 6-phosphate + ADP + H(+) [RHEA:17825]
  a D-hexose + ATP = a D-hexose 6-phosphate + ADP + H(+) [RHEA:22740]
  D-fructose + ATP = D-fructose 6-phosphate + ADP + H(+) [RHEA:16125]
Member: hexokinase (EC 2.7.1.1); glucokinase (EC 2.7.1.2). Genes: Hk1 (AVEN_23641_1, A0A4Y2BH49), Hk2 (AVEN_170318_1, A0A4Y2CB95), HK2 (AVEN_194056_1, A0A4Y2DJH4)
  D-glucose + ATP = D-glucose 6-phosphate + ADP + H(+) [RHEA:17825]
  a D-hexose + ATP = a D-hexose 6-phosphate + ADP + H(+) [RHEA:22740]
  D-fructose + ATP = D-fructose 6-phosphate + ADP + H(+) [RHEA:16125]
  D-mannose + ATP = D-mannose 6-phosphate + ADP + H(+) [RHEA:11028]
